Organism: Solanum tuberosum
Source: MapMan bin assignment (PLAZA 5.0)

Genes assigned to this bin (1):
- PGSC0003DMG400017624

MapMan bin: Phytohormone action > signalling peptides > NCRP (non-cysteine-rich-peptide) category > IDL-peptide activity > IDA/IDL-precursor polypeptide
Identifier: 11.10.1.5.1
Parent bin: Phytohormone action > signalling peptides > NCRP (non-cysteine-rich-peptide) category > IDL-peptide activity
